A KEGG organism pathway
Organism: Alcaligenes faecalis ZD02 (Prokaryotes > Bacteria > Betaproteobacteria > Alcaligenes)
The steps and any description are KEGG's general ones. This genome's genes are matched to them by orthology.

[Reactions]
* Homogentisate => 4-Maleylacetoacetate. Homogentisate + Oxygen <=> 4-Maleylacetoacetate (R02519, EC 1.13.11.5). Catalysed by homogentisate 1,2-dioxygenase: UZ73_07725.
* 4-Fumarylacetoacetate => Fumarate + Acetoacetate. Acetoacetate + Fumarate <=> 4-Fumarylacetoacetate + H2O (R01364, EC 3.7.1.2). Catalysed by fumarylacetoacetase: UZ73_07730.
* Acrylamide => Acrylic acid. Acrylic acid + Ammonia <=> Acrylamide + H2O (R05551, EC 3.5.1.4). Catalysed by amidase: UZ73_00365, UZ73_09790.
* 3-Vinylcatechol => 2-Hydroxy-6-oxoocta-2,4,7-trienoate. 3-Vinylcatechol + Oxygen <=> 2-Hydroxy-6-oxoocta-2,4,7-trienoate (R05404, EC 1.13.11.2). Catalysed by catechol 2,3-dioxygenase: UZ73_18530.
* Phenylacetaldehyde => Phenylacetic acid. Phenylacetaldehyde + NAD+ + H2O <=> Phenylacetic acid + NADH + H+ (R02536, EC 1.2.1.39). Catalysed by phenylacetaldehyde dehydrogenase: UZ73_08900.
* 2-Phenylacetamide => Phenylacetic acid. 2-Phenylacetamide + H2O <=> Phenylacetic acid + Ammonia (R02540, EC 3.5.1.4). Catalysed by amidase: UZ73_00365, UZ73_09790.
* Phenylacetonitrile => Phenylacetic acid. Phenylacetonitrile + 2 H2O <=> Phenylacetic acid + Ammonia (R07855, EC 3.5.5.1). Catalysed by nitrilase: UZ73_10375, UZ73_12600.

Name of this pathway: Styrene degradation - Alcaligenes faecalis ZD02
KEGG pathway afa00643
Class: Metabolism > Xenobiotics biodegradation and metabolism
